# Galactose metabolism - Erysipelothrix larvae
KEGG pathway erl00052
Organism: Erysipelothrix larvae (Prokaryotes > Bacteria > other Bacillota > Erysipelothrix)
The steps and any description are KEGG's general ones. This genome's genes are matched to them by orthology.
Class: Metabolism > Carbohydrate metabolism

UDP-Galf biosynthesis, UDP-Glc => UDP-Galf (module M01004, complete in this genome):
1) UDP-glucose <=> UDP-alpha-D-galactose (R00291, EC 5.1.3.2). Catalysed by UDP-glucose 4-epimerase: AOC36_02640.
2) UDP-alpha-D-galactose <=> UDP-alpha-D-galactofuranose (R00505, EC 5.4.99.9). Catalysed by UDP-galactopyranose mutase: AOC36_08435.

Galactose degradation, Leloir pathway, galactose => alpha-D-glucose-1P (module M00632, partly present):
1) D-Galactose <=> alpha-D-Galactose (R10619, EC 5.1.3.3). Catalysed by aldose 1-epimerase: AOC36_02625.
2) alpha-D-Galactose => alpha-D-Galactose 1-phosphate. ATP + alpha-D-Galactose <=> ADP + alpha-D-Galactose 1-phosphate (R01092, EC 2.7.1.6). Catalysed by galactokinase: AOC36_07200.
3) alpha-D-Galactose 1-phosphate + UDP-glucose <=> UDP-alpha-D-galactose + D-Glucose 1-phosphate. Reaction R00955. No gene is listed for this step.
4) UDP-alpha-D-galactose <=> UDP-glucose. Reaction R00291 (AOC36_02640), as in step 1 of module M01004.

Further reactions:
* D-Tagatose 6-phosphate <=> D-Tagatose 1,6-bisphosphate. D-Tagatose 6-phosphate + ATP <=> D-Tagatose 1,6-bisphosphate + ADP (R03236, EC 2.7.1.11). Catalysed by 6-phosphofructokinase 1: AOC36_05315; ATP-dependent phosphofructokinase / diphosphate-dependent phosphofructokinase: AOC36_04045.
* D-Tagatose 1,6-bisphosphate <=> Glycerone phosphate + D-Glyceraldehyde 3-phosphate (R01069, EC 4.1.2.40). Catalysed by D-tagatose-1,6-bisphosphate aldolase subunit GatZ/KbaZ: AOC36_07295.
* D-Tagatose 6-phosphate <=> D-Tagatose 1,6-bisphosphate. CTP + D-Tagatose 6-phosphate <=> CDP + D-Tagatose 1,6-bisphosphate (R03237, EC 2.7.1.11). Catalysed by 6-phosphofructokinase 1: AOC36_05315.
* D-Tagatose 6-phosphate <=> D-Tagatose 1,6-bisphosphate. UTP + D-Tagatose 6-phosphate <=> UDP + D-Tagatose 1,6-bisphosphate (R03238, EC 2.7.1.11). Catalysed by 6-phosphofructokinase 1: AOC36_05315.
* D-Tagatose 6-phosphate <=> D-Tagatose 1,6-bisphosphate. ITP + D-Tagatose 6-phosphate <=> IDP + D-Tagatose 1,6-bisphosphate (R03239, EC 2.7.1.11). Catalysed by 6-phosphofructokinase 1: AOC36_05315.
* Galactitol => Galactitol 1-phosphate. Galactitol + Protein N(pi)-phospho-L-histidine <=> Galactitol 1-phosphate + Protein histidine (R05570, EC 2.7.1.200). Catalysed by galactitol PTS system EIIC component: AOC36_08260.
* alpha-D-Glucose <=> alpha-D-Glucose 6-phosphate. ATP + alpha-D-Glucose <=> ADP + alpha-D-Glucose 6-phosphate (R01786, EC 2.7.1.2). Catalysed by glucokinase: AOC36_05305.
* Sucrose => D-Glucose + D-Fructose. Sucrose + H2O <=> D-Fructose + D-Glucose (R00801, EC 3.2.1.26). Catalysed by beta-fructofuranosidase: AOC36_02975.
* Raffinose => Melibiose. Raffinose + H2O <=> Melibiose + D-Fructose (R02410, EC 3.2.1.26). Catalysed by beta-fructofuranosidase: AOC36_02975.
* Stachyose => D-Gal alpha 1->6D-Gal alpha 1->6D-Glucose. Stachyose + H2O <=> D-Gal alpha 1->6D-Gal alpha 1->6D-Glucose + D-Fructose (R03635, EC 3.2.1.26). Catalysed by beta-fructofuranosidase: AOC36_02975.
* D-Glucose 1-phosphate <=> alpha-D-Glucose 6-phosphate (R00959, EC 5.4.2.2). Catalysed by phosphoglucomutase: AOC36_10880.
* N-Acetyl-D-galactosamine => N-Acetyl-D-galactosamine 6-phosphate. N-Acetyl-D-galactosamine + Protein N(pi)-phospho-L-histidine <=> N-Acetyl-D-galactosamine 6-phosphate + Protein histidine (R08366, EC 2.7.1.-). Catalysed by N-acetylgalactosamine PTS system EIIA component: AOC36_07325, AOC36_10720; N-acetylgalactosamine PTS system EIIB component: AOC36_07310; N-acetylgalactosamine PTS system EIIC component: AOC36_07305; N-acetylgalactosamine PTS system EIID component: AOC36_07300.
* D-Galactosamine 6-phosphate => D-Tagatose 6-phosphate. D-Galactosamine 6-phosphate + H2O <=> D-Tagatose 6-phosphate + Ammonia (R08365, EC 3.5.99.-). Catalysed by D-galactosamine 6-phosphate deaminase/isomerase: AOC36_07330.
* D-Galactosamine => D-Galactosamine 6-phosphate. D-Galactosamine + Protein N(pi)-phospho-L-histidine <=> D-Galactosamine 6-phosphate + Protein histidine (R08367, EC 2.7.1.-). Catalysed by N-acetylgalactosamine PTS system EIIA component: AOC36_07325, AOC36_10720.

Modules complete in this genome:
* UDP-Galf biosynthesis, UDP-Glc => UDP-Galf (M01004)
